Tricarboxylic acid cycle in Anditalea andensis

Class: Carbohydrate metabolism. Proteins placed by automatic annotation (unreviewed entries).

Sub-pathway: (S)-malate from fumarate
Step 1 of 1: fumarate hydratase (EC 4.2.1.2). Genes: fumC (EL17_20050, A0A074KVE6)
  (S)-malate = fumarate + H2O [RHEA:12460]

Sub-pathway: isocitrate from oxaloacetate
Step 1 of 2: citrate synthase (unknown stereospecificity) (EC 2.3.3.16); citrate (Si)-synthase (EC 2.3.3.1). Genes: gltA (EL17_08490, A0A074LK45)
  oxaloacetate + acetyl-CoA + H2O = citrate + CoA + H(+) [RHEA:16845]
Step 2 of 2: aconitate hydratase (EC 4.2.1.3). Genes: acnA (EL17_16835, A0A074KU17), EL17_10285 (A0A074L059)
  citrate = D-threo-isocitrate [RHEA:10336]

Sub-pathway: succinate from succinyl-CoA (ligase route)
Step 1 of 1: succinate--CoA ligase (ADP-forming) (EC 6.2.1.5); succinate--CoA ligase (GDP-forming) (EC 6.2.1.4). Genes: sucD (EL17_06670, A0A074KZQ6), sucC (EL17_08785, A0A074L173)
  succinate + ATP + CoA = succinyl-CoA + ADP + phosphate [RHEA:17661]
  GTP + succinate + CoA = succinyl-CoA + GDP + phosphate [RHEA:22120]
